Gut microbiome atlas model msp_1992: Fructose and mannose metabolism
Organism: unclassified Bacteroides (metagenomic species pangenome msp_1992)
7 reactions.
The model file names no subsystems; reactions are grouped by the subsystem or pathway that their identifiers have in BiGG, VMH, KEGG or MetaCyc, so a group may be only a fragment of its pathway.

1. D-Mannose 6-phosphate 1,6-phosphomutase, EC 5.4.2.8
   D-mannose-6-phosphate <-> D-Mannose1-phosphate  (cytosol)

2. GTP:alpha-D-mannose-1-phosphate guanylyltransferase, EC 2.7.7.13
   GTP + D-Mannose1-phosphate <-> PPi + GDP-mannose  (cytosol)

3. L-Fuculose-1-phosphate lactaldehyde-lyase, EC 4.1.2.17
   L-Fuculose1-phosphate <-> Glycerone-phosphate + L-Lactaldehyde  (cytosol)

4. L-Rhamnose ketol-isomerase, EC 5.3.1.14
   L-Rhamnose <-> L-Rhamnulose  (cytosol)

5. ATP:L-rhamnulose 1-phosphotransferase, EC 2.7.1.5
   ATP + L-Rhamnulose <-> ADP + L-Rhamnulose 1-phosphate  (cytosol)

6. ATP:6-deoxy-L-galactose 1-phosphotransferase, EC 2.7.1.52
   ATP + L-Fucose <-> ADP + L-Fucose 1-phosphate  (cytosol)

7. L-Fucose ketol-isomerase, EC 5.3.1.25
   L-Fucose <-> L-Fuculose  (cytosol)